Organism: Novosphingobium guangzhouense. Proteins placed by automatic annotation (unreviewed entries).

Sub-pathway: sirohydrochlorin from precorrin-2
Step 1 of 1: precorrin-2 dehydrogenase (EC 1.3.1.76). Genes: A8V01_18875 (A0A2K2G0W8)
  precorrin-2 + NAD(+) = sirohydrochlorin + NADH + 2 H(+) [RHEA:15613]

Not placed at a step:
Other members. Genes: A8V01_16140 (A0A2K2G393), A8V01_02100 (A0A2K2G5Q5)

Pathway: siroheme biosynthesis (porphyrin-containing compound metabolism) in Novosphingobium guangzhouense.
